Alanine and Aspartate Metabolism in Hymenobacter coccineus CCM 8649
Subsystem of EMBL GEMs Hymenobacter coccineus CCM 8649, a genome-scale metabolic model of Hymenobacter coccineus CCM 8649. It holds 5 reactions and 8 genes.
The model file names no subsystems; reactions are grouped by the subsystem or pathway that their identifiers have in BiGG, VMH, KEGG or MetaCyc, so a group may be only a fragment of its pathway.

- 2-Oxoglutarate + L-Alanine ⇌ L-Glutamate + Pyruvate in the cytosol. L-alanine transaminase (EC 2.6.1.2), encoded by WP_070744429.1 or WP_070746424.1.
- 2-Oxoglutarate + L-Aspartate ⇌ L-Glutamate + Oxaloacetate in the cytosol. Aspartate transaminase (EC 2.6.1.1), encoded by WP_070740398.1 or WP_070743495.1 or WP_070744690.1 or WP_070746424.1.
- L-Asparagine + H2O → L-Aspartate + Ammonium in the periplasm. L-asparaginase (EC 3.5.1.38), encoded by WP_070745408.1.
- L-Asparagine + H2O → L-Aspartate + Ammonium in the cytosol. L-asparaginase (EC 3.5.1.38), encoded by WP_070742469.1 or WP_070745408.1.
- L-Aspartate + ATP + L-Glutamine + H2O → AMP + L-Asparagine + L-Glutamate + H+ + Diphosphate in the cytosol. Asparagine synthase (glutamine-hydrolysing) (EC 6.3.5.4), encoded by WP_070747102.1.